Pathway: Methane metabolism - Gloeobacter morelensis
KEGG pathway gml00680
Organism: Gloeobacter morelensis (Prokaryotes > Bacteria > Cyanobacteriota > Gloeobacter)
Derived from the reference map by orthology, which does not show that the pathway is active here.
Class: Metabolism > Energy metabolism

Methane is metabolized principally by methanotrophs and methanogens in the global carbon cycle. Methanotrophs consume methane as the only source of carbon, while methanogens produce methane as a metabolic byproduct. Methylotrophs, which are microorganisms that can obtain energy for growth by oxidizing one-carbon compounds, such as methanol and methane, are situated between methanotrophs and methanogens. Methanogens can obtain energy for growth by converting a limited number of substrates to methane under anaerobic conditions. Three types of methanogenic pathways are known: CO2 to methane, methanol to methane, and acetate to methane. Methanogens use 2-mercaptoethanesulfonate (CoM; coenzyme M) as the terminal methyl carrier in methanogenesis and have four enzymes for CoM biosynthesis. Coenzyme B-Coenzyme M heterodisulfide reductase (Hdr), requiring for the final reaction steps of methanogenic pathway, is divided into two types: cytoplasmic HdrABC in most methanogens and membrane-bound HdrED in Methanosarcina species. In methanotrophs and methyltrophs methane is oxidized to form formaldehyde, which is at the diverging point for further oxidation to CO2 for energy source and assimilation for biosynthesis. There are three pathways that convert formaldehyde to C2 or C3 compounds: serine pathway, ribulose monophosphate pathway, and xylulose monophosphate pathway. The first two pathways are found in prokaryotes and the third is found in yeast. As a special case of methylotrophs, various amines can be used as carbon sources in trimethylamine metabolism.

## Formaldehyde assimilation, xylulose monophosphate pathway (module M00344, partly present)
Step 1: Formaldehyde => Glycerone. Reaction R01440. No gene is listed for this step.
Step 2: Glycerone => Glycerone phosphate. Reaction R01011. No gene is listed for this step.
Step 3: Glycerone phosphate <=> D-Fructose 1,6-bisphosphate. D-Fructose 1,6-bisphosphate <=> Glycerone phosphate + D-Glyceraldehyde 3-phosphate (R01068, EC 4.1.2.13). Catalysed by fructose-bisphosphate aldolase, class II: ISF26_05415; fructose-bisphosphate aldolase, class I: ISF26_11110.
Step 4: D-Fructose 1,6-bisphosphate => D-Fructose 6-phosphate. D-Fructose 1,6-bisphosphate + H2O <=> D-Fructose 6-phosphate + Orthophosphate (R00762, EC 3.1.3.11). Catalysed by fructose-1,6-bisphosphatase I: fbp (ISF26_23165); fructose-1,6-bisphosphatase II / sedoheptulose-1,7-bisphosphatase: glpX (ISF26_14640).

## Further reactions
- Glycine => L-Serine. 5,10-Methylenetetrahydrofolate + Glycine + H2O <=> Tetrahydrofolate + L-Serine (R00945, EC 2.1.2.1). Catalysed by glycine hydroxymethyltransferase: ISF26_05965.
- 2-Phospho-D-glycerate <=> Phosphoenolpyruvate. 2-Phospho-D-glycerate <=> Phosphoenolpyruvate + H2O (R00658, EC 4.2.1.11). Catalysed by enolase 1/2/3: eno (ISF26_22735).
- Phosphoenolpyruvate => Oxaloacetate. Orthophosphate + Oxaloacetate <=> H2O + Phosphoenolpyruvate + CO2 (R00345, EC 4.1.1.31). Catalysed by phosphoenolpyruvate carboxylase: ppc (ISF26_20105).
- Oxaloacetate => (S)-Malate. (S)-Malate + NAD+ <=> Oxaloacetate + NADH + H+ (R00342, EC 1.1.1.37). Catalysed by malate dehydrogenase: mdh (ISF26_22820).
- Acetate <=> Acetyl phosphate. ATP + Acetate <=> ADP + Acetyl phosphate (R00315, EC 2.7.2.1). Catalysed by acetate kinase: ISF26_12395.
- Acetate <=> Acetyl-CoA. ATP + Acetate + CoA <=> AMP + Diphosphate + Acetyl-CoA (R00235, EC 6.2.1.1). Catalysed by acetyl-CoA synthetase: acs (ISF26_18850).
- 5-Amino-6-(1-D-ribitylamino)uracil => 5-Amino-5-(4-hydroxybenzyl)-6-(D-ribitylimino)-5,6-dihydrouracil. 5-Amino-6-(1-D-ribitylamino)uracil + L-Tyrosine + S-Adenosyl-L-methionine <=> 5-Amino-5-(4-hydroxybenzyl)-6-(D-ribitylimino)-5,6-dihydrouracil + Iminoglycine + L-Methionine + 5'-Deoxyadenosine (R12161, EC 2.5.1.147). Catalysed by 5-amino-6-(D-ribitylamino)uracil---L-tyrosine 4-hydroxyphenyl transferase: cofH (ISF26_03635).
- 5-Amino-5-(4-hydroxybenzyl)-6-(D-ribitylimino)-5,6-dihydrouracil => 7,8-Didemethyl-8-hydroxy-5-deazariboflavin. 5-Amino-5-(4-hydroxybenzyl)-6-(D-ribitylimino)-5,6-dihydrouracil + S-Adenosyl-L-methionine <=> 7,8-Didemethyl-8-hydroxy-5-deazariboflavin + Ammonia + L-Methionine + 5'-Deoxyadenosine (R12162, EC 4.3.1.32). Catalysed by 7,8-didemethyl-8-hydroxy-5-deazariboflavin synthase: cofG (ISF26_12545).
- (2R)-O-Phospho-3-sulfolactate => (2R)-3-Sulfolactate. (2R)-O-Phospho-3-sulfolactate + H2O <=> (2R)-3-Sulfolactate + Orthophosphate (R05789, EC 3.1.3.71). Catalysed by 2-phosphosulfolactate phosphatase: ISF26_12745.
- (2R)-3-Sulfolactate => 3-Sulfopyruvate. (2R)-3-Sulfolactate + NAD+ <=> 3-Sulfopyruvate + NADH + H+ (R07136, EC 1.1.1.37). Catalysed by malate dehydrogenase: mdh.
- 3-Phospho-D-glycerate => 3-Phosphonooxypyruvate. 3-Phospho-D-glycerate + NAD+ <=> 3-Phosphonooxypyruvate + NADH + H+ (R01513, EC 1.1.1.95). Catalysed by D-3-phosphoglycerate dehydrogenase / 2-oxoglutarate reductase: ISF26_11230.
- L-Serine => 5,10-Methylenetetrahydromethanopterin. L-Serine + 5,6,7,8-Tetrahydromethanopterin <=> 5,10-Methylenetetrahydromethanopterin + Glycine + H2O (R09099, EC 2.1.2.1). Catalysed by glycine hydroxymethyltransferase: ISF26_05965.
- 2-Phospho-D-glycerate <=> 3-Phospho-D-glycerate (R01518, EC 5.4.2.11, 5.4.2.12). Catalysed by 2,3-bisphosphoglycerate-dependent phosphoglycerate mutase: ISF26_00950, ISF26_02025; 2,3-bisphosphoglycerate-independent phosphoglycerate mutase: ISF26_09830.
- Pyruvate => Phosphoenolpyruvate. ATP + Pyruvate + H2O <=> AMP + Phosphoenolpyruvate + Orthophosphate (R00199, EC 2.7.9.2). Catalysed by pyruvate, water dikinase: ppsA (ISF26_00610), ISF26_09840.
- S-(Hydroxymethyl)glutathione => S-Formylglutathione. S-(Hydroxymethyl)glutathione + NAD+ <=> S-Formylglutathione + NADH + H+ (R06983, EC 1.1.1.284). Catalysed by S-(hydroxymethyl)glutathione dehydrogenase / alcohol dehydrogenase: ISF26_11805.
- S-Formylglutathione => Formate. S-Formylglutathione + H2O <=> Formate + Glutathione (R00527, EC 3.1.2.12). Catalysed by S-formylglutathione hydrolase: fghA (ISF26_11800).
